L-homocysteine biosynthesis in Moraxella bovoculi 237

Class: Amino-acid biosynthesis. Proteins placed by automatic annotation (unreviewed entries).

Sub-pathway: L-homocysteine from S-adenosyl-L-homocysteine
Step 1 of 1: adenosylhomocysteinase (EC 3.13.2.1). Genes: ahcY (MBO_07058, A0A066UFS9)
  S-adenosyl-L-homocysteine + H2O = L-homocysteine + adenosine [RHEA:21708]
